Organism: Alternaria alternata. Proteins placed by automatic annotation (unreviewed entries).

Sub-pathway: sirohydrochlorin from precorrin-2
Step 1 of 1: precorrin-2 dehydrogenase (EC 1.3.1.76). Genes: CC77DRAFT_938306 (A0A177DII0)
  precorrin-2 + NAD(+) = sirohydrochlorin + NADH + 2 H(+) [RHEA:15613]

Pathway: siroheme biosynthesis (porphyrin-containing compound metabolism) in Alternaria alternata.
